# O-Antigen nucleotide sugar biosynthesis - Acropora digitifera (stony coral)
KEGG pathway adf00541
Organism: Acropora digitifera (stony coral) (Eukaryotes > Animals > other Eumetazoa > Cnidarians)
The steps and any description are KEGG's general ones. This genome's genes are matched to them by orthology.
Class: Metabolism > Glycan biosynthesis and metabolism

GDP-L-Fuc biosynthesis, GDP-Man => GDP-L-Fuc (module M01016, complete in this genome)
(1) GDP-mannose => GDP-4-dehydro-6-deoxy-D-mannose. GDP-mannose <=> GDP-4-dehydro-6-deoxy-D-mannose + H2O (R00888, EC 4.2.1.47). Catalysed by GDPmannose 4,6-dehydratase: 107355685.
(2) GDP-4-dehydro-6-deoxy-D-mannose => GDP-L-fucose. GDP-L-fucose + NADP+ <=> GDP-4-dehydro-6-deoxy-D-mannose + NADPH + H+ (R05692, EC 1.1.1.271). Catalysed by GDP-L-fucose synthase: 107327501.

Further reactions
  UDP-glucose => UDP-glucuronate. UDP-glucose + H2O + 2 NAD+ <=> UDP-glucuronate + 2 NADH + 2 H+ (R00286, EC 1.1.1.22). Catalysed by UDPglucose 6-dehydrogenase: 107328304.
  D-Mannose 1-phosphate <=> GDP-mannose. GTP + D-Mannose 1-phosphate <=> Diphosphate + GDP-mannose (R00885, EC 2.7.7.13). Catalysed by mannose-1-phosphate guanylyltransferase: 107329074, 107351914.
  Ferricytochrome b5 => Ferrocytochrome b5. NADH + 2 Ferricytochrome b5 <=> NAD+ + 2 Ferrocytochrome b5 + H+ (R00100, EC 1.6.2.2). Catalysed by cytochrome-b5 reductase: 107344243, 107347418, 107348120, 107356791.
  D-Glucose 1-phosphate <=> UDP-glucose. UTP + D-Glucose 1-phosphate <=> Diphosphate + UDP-glucose (R00289, EC 2.7.7.9). Catalysed by UTP--glucose-1-phosphate uridylyltransferase: 107352960, 107353312.
  N-Acetyl-alpha-D-glucosamine 1-phosphate => UDP-N-acetyl-alpha-D-glucosamine. UTP + N-Acetyl-alpha-D-glucosamine 1-phosphate <=> Diphosphate + UDP-N-acetyl-alpha-D-glucosamine (R00416, EC 2.7.7.23). Catalysed by UDP-N-acetylglucosamine/UDP-N-acetylgalactosamine diphosphorylase: 107349990.

Modules complete in this genome
  GDP-L-Fuc biosynthesis, GDP-Man => GDP-L-Fuc (M01016)
